Selenocysteinyl-tRNA(Sec) biosynthesis in Neptunicella marina

Class: Aminoacyl-tRNA biosynthesis. Proteins placed by automatic annotation (unreviewed entries).

Sub-pathway: L-seryl-tRNA(Sec) from L-serine and tRNA(Sec)
Step 1 of 1: serine--tRNA ligase (EC 6.1.1.11). Genes: serS (H8B19_17900, A0A8J6J109)
  tRNA(Ser) + L-serine + ATP = L-seryl-tRNA(Ser) + AMP + diphosphate + H(+) [RHEA:12292]
  tRNA(Sec) + L-serine + ATP = L-seryl-tRNA(Sec) + AMP + diphosphate + H(+) [RHEA:42580]
